Carbohydrate-active enzymes of one genome, by CAZy family (locus or protein name [GenBank protein]).
Glycoside Hydrolases (GH) in 23 proteins; GlycosylTransferases (GT) in 24 proteins; Carbohydrate Esterases (CE) in 4 proteins; Carbohydrate-Binding Modules (CBM) in 5 proteins

GH3
  FE003_16930 (NagZ) [QCT17306.1]
GH23
  FE003_10415 [QCT16134.1]
  FE003_12685 [QCT16554.1]
  FE003_07670 [QCT15625.1]
  FE003_02355 [QCT14684.1]
  FE003_04090 [QCT14980.1]
  FE003_18550 [QCT17596.1]
  FE003_04070 [QCT14977.1]
GH23+CBM50+CBM50+CBM50+CBM50+CBM50+CBM50+CBM50+CBM50
  FE003_13730 [QCT16736.1]
GH24
  FE003_10375 [QCT16127.1]
GH25
  FE003_18505 [QCT17587.1]
GH103
  FE003_19460 [QCT17752.1]
  FE003_06030 (MltB) [QCT15332.1]
GH108
  FE003_13855 [QCT16759.1]
  FE003_07745 [QCT15640.1]
  FE003_12870 (fragment) [QCT16589.1]
  FE003_05820 [QCT15296.1]
  FE003_12645 [QCT16546.1]
  FE003_12935 [QCT16600.1]
GHnc
  FE003_05775 [QCT15287.1]
  FE003_04540 (MltG) [QCT15065.1]
  FE003_06025 [QCT15331.1]
GT2
  FE003_02770 [QCT14752.1]
  FE003_04250 [QCT15010.1]
  FE003_04750 [QCT15100.1]
  FE003_06840 (PgaC) [QCT15475.1]
  FE003_06480 [QCT15412.1]
  FE003_14700 (PgaC) [QCT16918.1]
  FE003_16815 [QCT17287.1]
  FE003_19135 [QCT17697.1]
GT4
  FE003_16920 [QCT17966.1]
  FE003_02775 [QCT14753.1]
  FE003_17240 [QCT17363.1]
GT19
  FE003_10005 [QCT16059.1]
GT20
  FE003_15485 (fragment) [QCT17944.1]
GT25
  FE003_02785 [QCT14755.1]
GT28
  FE003_00725 (MurG) [QCT14395.1]
GT30
  FE003_00845 [QCT14419.1]
GT51
  FE003_06205 (MrcB) [QCT15364.1]
  FE003_14450 (MtgA) [QCT16873.1]
  FE003_01485 (PonA) [QCT14528.1]
GT118
  FE003_19155 [QCT17701.1]
GT119
  FE003_06035 (RodA) [QCT15333.1]
  FE003_18180 (FtsW) [QCT17527.1]
GTnc
  FE003_19175 (PseG) [QCT17705.1]
  FE003_19140 [QCT17698.1]
CE4
  FE003_00655 (PuuE) [QCT14381.1]
  FE003_06835 (PgaB) [QCT15474.1]
CE4+GH153
  FE003_14705 (PgaB) [QCT16919.1]
CE11
  FE003_00755 [QCT14401.1]
CBM50
  FE003_15400 (LysM) [QCT17045.1]
  FE003_00590 [QCT14369.1]
  FE003_05035 [QCT15156.1]
  FE003_18620 [QCT17605.1]

The entry described above is Acinetobacter baumannii PB364.